Rhodobacter sphaeroides 2.4.1: enzymatic reactions outside pathways, EC 6.5

Source: GCF_000012905Cyc

Reactions:
- a [DNA]-3'-hydroxyl + a 5'-phospho-[DNA] + NAD+ => a deoxyribonucleic acid + AMP + β-nicotinamide D-ribonucleotide + H+ (EC 6.5.1.6, 6.5.1.2; DNA-LIGASE-NAD+-RXN)
   enzyme: DNA ligase, encoded by ligA (RSP_2622), lig2 (RSP_2413)
- a 5'-half-tRNA molecule with a 2',3'-cyclic phosphate end + a 3'-half-tRNA molecule with a 5'-OH end <=> a ligated tRNA with a 2'-5' linkage (EC 6.5.1; RXN0-5062)
   enzyme: 2'-5' RNA ligase, encoded by RSP_2391
- a [DNA]-3'-hydroxyl + a 5'-phospho-[DNA] + ATP => a deoxyribonucleic acid + AMP + diphosphate (EC 6.5.1.1, 6.5.1.6, 6.5.1.7; DNA-LIGASE-ATP-RXN)
   enzyme: ATP-dependent DNA ligase LigD polymerase module;ATP-dependent DNA ligase LigD phosphoesterase module, encoded by RSP_2679
   enzyme: DNA ligase, encoded by lig2 (RSP_2413)
